Organism: Salicibibacter cibi. Proteins placed by automatic annotation (unreviewed entries).

Sub-pathway: UMP from uracil
Step 1 of 1: uracil phosphoribosyltransferase (EC 2.4.2.9). Genes: upp (HUG20_18210, A0A7T6ZE72)
  UMP + diphosphate = 5-phospho-alpha-D-ribose 1-diphosphate + uracil [RHEA:13017]

Pathway: UMP biosynthesis via salvage pathway (pyrimidine metabolism) in Salicibibacter cibi.
